Mycolic acid biosynthesis in Kribbella solani

Class: Lipid metabolism. Proteins placed by automatic annotation (unreviewed entries).

Member: enoyl-[acyl-carrier-protein] reductase (NADH) (EC 1.3.1.9). Genes: HDA44_002022 (A0A841DLB4)
  a 2,3-saturated acyl-[ACP] + NAD(+) = a (2E)-enoyl-[ACP] + NADH + H(+) [RHEA:10240]
